Pathway: Alanine, aspartate and glutamate metabolism - Prevotella bivia
KEGG pathway pbiv00250
Organism: Prevotella bivia (Prokaryotes > Bacteria > Bacteroidota > Prevotella)
Projected from a reference pathway through KEGG orthologs, so not all of it need apply to this organism.
Class: Metabolism > Amino acid metabolism

Reactions
- L-Glutamate <=> Ammonia + 2-Oxoglutarate. L-Glutamate + NADP+ + H2O <=> 2-Oxoglutarate + Ammonia + NADPH + H+ (R00248, EC 1.4.1.13, 1.4.1.4). Catalysed by glutamate dehydrogenase (NADP+): gdhA (QP022_01730); glutamate synthase (NADPH) small chain: gltA (QP022_07495).
- L-Glutamine + 2-Oxoglutarate => L-Glutamate. 2 L-Glutamate + NADP+ <=> L-Glutamine + 2-Oxoglutarate + NADPH + H+ (R00114, EC 1.4.1.13). Catalysed by glutamate synthase (NADPH) small chain: gltA.
- L-Glutamate => L-Glutamine. ATP + L-Glutamate + Ammonia <=> ADP + Orthophosphate + L-Glutamine (R00253, EC 6.3.1.2). Catalysed by glutamine synthetase: QP022_00670, QP022_02295.
- L-Glutamine => Ammonia + L-Glutamate. L-Glutamine + H2O <=> L-Glutamate + Ammonia (R00256, EC 6.3.5.5). Catalysed by carbamoyl-phosphate synthase large subunit: QP022_01230, carB (QP022_07380); carbamoyl-phosphate synthase small subunit: carA (QP022_07385).
- L-Glutamine => Carbamoyl phosphate. 2 ATP + L-Glutamine + HCO3- + H2O <=> 2 ADP + Orthophosphate + L-Glutamate + Carbamoyl phosphate (R00575, EC 6.3.5.5). Catalysed by carbamoyl-phosphate synthase large subunit: QP022_01230, carB; carbamoyl-phosphate synthase small subunit: carA.
- L-Glutamine => D-Glucosamine 6-phosphate. L-Glutamine + D-Fructose 6-phosphate <=> L-Glutamate + D-Glucosamine 6-phosphate (R00768, EC 2.6.1.16). Catalysed by glutamine---fructose-6-phosphate transaminase (isomerizing): glmS (QP022_07395).
- L-Glutamine => 5-Phosphoribosylamine. 5-Phosphoribosylamine + Diphosphate + L-Glutamate <=> L-Glutamine + 5-Phospho-alpha-D-ribose 1-diphosphate + H2O (R01072, EC 2.4.2.14). Catalysed by amidophosphoribosyltransferase: QP022_07390.
- L-Aspartate <=> Oxaloacetate. L-Aspartate + 2-Oxoglutarate <=> Oxaloacetate + L-Glutamate (R00355, EC 2.6.1.1). Catalysed by aspartate aminotransferase: QP022_00210.
- L-Aspartate => Oxaloacetate. L-Aspartate + H2O + Oxygen <=> Oxaloacetate + Ammonia + Hydrogen peroxide (R00357, EC 1.4.3.16). Catalysed by L-aspartate oxidase: nadB (QP022_08525).
- L-Aspartate => L-Asparagine. ATP + L-Aspartate + Ammonia <=> AMP + Diphosphate + L-Asparagine (R00483, EC 6.3.1.1). Catalysed by aspartate--ammonia ligase: asnA (QP022_10460).
- L-Asparagine => L-Aspartate. L-Asparagine + H2O <=> L-Aspartate + Ammonia (R00485, EC 3.5.1.1). Catalysed by L-asparaginase: ansB (QP022_02080), QP022_07405.
- L-Aspartate => Fumarate. L-Aspartate <=> Fumarate + Ammonia (R00490, EC 4.3.1.1). Catalysed by aspartate ammonia-lyase: QP022_02090.
- L-Aspartate => N6-(1,2-Dicarboxyethyl)-AMP. GTP + IMP + L-Aspartate <=> GDP + Orthophosphate + N6-(1,2-Dicarboxyethyl)-AMP (R01135, EC 6.3.4.4). Catalysed by adenylosuccinate synthase: QP022_06560.
- N6-(1,2-Dicarboxyethyl)-AMP => Fumarate. N6-(1,2-Dicarboxyethyl)-AMP <=> Fumarate + AMP (R01083, EC 4.3.2.2). Catalysed by adenylosuccinate lyase: purB (QP022_09220).
- L-Aspartate => N-Carbamoyl-L-aspartate. Carbamoyl phosphate + L-Aspartate <=> Orthophosphate + N-Carbamoyl-L-aspartate (R01397, EC 2.1.3.2). Catalysed by aspartate carbamoyltransferase catalytic subunit: pyrB (QP022_00870); aspartate carbamoyltransferase regulatory subunit: pyrI (QP022_00875).
